Valine, leucine and isoleucine degradation - Chromobacterium sp. ATCC 53434
KEGG pathway chro00280
Organism: Chromobacterium sp. ATCC 53434 (Prokaryotes > Bacteria > Betaproteobacteria > Chromobacterium)
Derived from the reference map by orthology, which does not show that the pathway is active here.
Class: Metabolism > Amino acid metabolism

## Leucine degradation, leucine => acetoacetate + acetyl-CoA (module M00036, partly present)
1) L-Leucine <=> 4-Methyl-2-oxopentanoate. L-Leucine + 2-Oxoglutarate <=> 4-Methyl-2-oxopentanoate + L-Glutamate (R01090, EC 2.6.1.42). Catalysed by branched-chain amino acid aminotransferase: CXB49_12095.
2) 4-Methyl-2-oxopentanoate + Enzyme N6-(lipoyl)lysine => [Dihydrolipoyllysine-residue (2-methylpropanoyl)transferase] S-(3-methylbutanoyl)dihydrolipoyllysine. Reaction R07601 then R07602. No gene is listed for this step.
3) [Dihydrolipoyllysine-residue (2-methylpropanoyl)transferase] S-(3-methylbutanoyl)dihydrolipoyllysine => 3-Methylbutanoyl-CoA + Enzyme N6-(dihydrolipoyl)lysine. Reaction R04097. No gene is listed for this step.
4) Enzyme N6-(dihydrolipoyl)lysine => Enzyme N6-(lipoyl)lysine. Enzyme N6-(dihydrolipoyl)lysine + NAD+ <=> Enzyme N6-(lipoyl)lysine + NADH + H+ (R07618, EC 1.8.1.4). Catalysed by dihydrolipoyl dehydrogenase: CXB49_08830, lpdA (CXB49_16815), lpdA (CXB49_22395).
5) From the product of step 3: 3-Methylbutanoyl-CoA => 3-Methylcrotonyl-CoA. 3-Methylbutanoyl-CoA + FAD <=> 3-Methylcrotonyl-CoA + FADH2 (R04095, EC 1.3.8.4). Catalysed by isovaleryl-CoA dehydrogenase: CXB49_13520.
6) 3-Methylcrotonyl-CoA => 3-Methylglutaconyl-CoA. ATP + 3-Methylcrotonyl-CoA + HCO3- <=> ADP + Orthophosphate + 3-Methylglutaconyl-CoA (R04138, EC 6.4.1.4). Catalysed by 3-methylcrotonyl-CoA carboxylase alpha subunit: CXB49_13540; 3-methylcrotonyl-CoA carboxylase beta subunit: CXB49_13530, CXB49_20010.
7) 3-Methylglutaconyl-CoA <=> (S)-3-Hydroxy-3-methylglutaryl-CoA. (S)-3-Hydroxy-3-methylglutaryl-CoA <=> 3-Methylglutaconyl-CoA + H2O (R02085, EC 4.2.1.18). Catalysed by methylglutaconyl-CoA hydratase: CXB49_13535, CXB49_15670.
8) (S)-3-Hydroxy-3-methylglutaryl-CoA => Acetoacetate. (S)-3-Hydroxy-3-methylglutaryl-CoA <=> Acetyl-CoA + Acetoacetate (R01360, EC 4.1.3.4). Catalysed by hydroxymethylglutaryl-CoA lyase: CXB49_13555.

## Further reactions
2-Methylacetoacetyl-CoA => Propanoyl-CoA + Acetyl-CoA. Propanoyl-CoA + Acetyl-CoA <=> CoA + 2-Methylacetoacetyl-CoA (R00927, EC 2.3.1.16). Catalysed by acetyl-CoA acyltransferase: CXB49_08145.
Acetyl-CoA <=> Acetoacetyl-CoA. 2 Acetyl-CoA <=> CoA + Acetoacetyl-CoA (R00238, EC 2.3.1.16, 2.3.1.9). Catalysed by acetyl-CoA C-acetyltransferase: CXB49_07800, CXB49_12125; acetyl-CoA acyltransferase: CXB49_08145.
(S)-3-Hydroxyisobutyrate <=> (S)-Methylmalonate semialdehyde. (S)-3-Hydroxyisobutyrate + NAD+ <=> (S)-Methylmalonate semialdehyde + NADH + H+ (R05066, EC 1.1.1.31). Catalysed by 3-hydroxyisobutyrate dehydrogenase: CXB49_00285, mmsB (CXB49_12160).
Acetoacetate => Acetoacetyl-CoA. ATP + Acetoacetate + CoA <=> AMP + Diphosphate + Acetoacetyl-CoA (R01357, EC 6.2.1.16). Catalysed by acetoacetyl-CoA synthetase: CXB49_13560.
L-Valine <=> 3-Methyl-2-oxobutanoic acid. L-Valine + 2-Oxoglutarate <=> 3-Methyl-2-oxobutanoic acid + L-Glutamate (R01214, EC 2.6.1.42). Catalysed by branched-chain amino acid aminotransferase: CXB49_12095.
2-Methyl-3-oxopropanoate => Propanoyl-CoA. 2-Methyl-3-oxopropanoate + CoA + NAD+ <=> Propanoyl-CoA + CO2 + NADH + H+ (R00922, EC 1.2.1.27). Catalysed by malonate-semialdehyde dehydrogenase (acetylating) / methylmalonate-semialdehyde dehydrogenase: mmsA (CXB49_12140), mmsA (CXB49_15275).
L-Isoleucine <=> (S)-3-Methyl-2-oxopentanoic acid. L-Isoleucine + 2-Oxoglutarate <=> (S)-3-Methyl-2-oxopentanoic acid + L-Glutamate (R02199, EC 2.6.1.42). Catalysed by branched-chain amino acid aminotransferase: CXB49_12095.
L-3-Aminoisobutanoate <=> (S)-Methylmalonate semialdehyde. L-Alanine + (S)-Methylmalonate semialdehyde <=> Pyruvate + L-3-Aminoisobutanoate (R04187, EC 2.6.1.18). Catalysed by beta-alanine--pyruvate transaminase: CXB49_15280.
